Glyoxylate cycle in Kribbella turkmenica

Class: Carbohydrate metabolism. Proteins placed by automatic annotation (unreviewed entries).

Sub-pathway: (S)-malate from isocitrate
Step 2 of 2: malate synthase (EC 2.3.3.9). Genes: aceB (E1218_35700, A0A4R4WDX8)
  glyoxylate + acetyl-CoA + H2O = (S)-malate + CoA + H(+) [RHEA:18181]
